Organism: Xenopus laevis. Proteins placed by automatic annotation (unreviewed entries).

Sub-pathway: L-asparagine from L-aspartate (L-Gln route)
Step 1 of 1: asparagine synthase (glutamine-hydrolyzing) (EC 6.3.5.4). Genes: asns.L (A0A1L8FVT0)
  L-aspartate + L-glutamine + ATP + H2O = L-asparagine + L-glutamate + AMP + diphosphate + H(+) [RHEA:12228]

Pathway: L-asparagine biosynthesis (amino-acid biosynthesis) in Xenopus laevis.
